L-alanine degradation via dehydrogenase pathway in Amycolatopsis alba DSM 44262

Class: Amino-acid degradation. Proteins placed by automatic annotation (unreviewed entries).

Sub-pathway: NH(3) and pyruvate from L-alanine
Step 1 of 1: alanine dehydrogenase (EC 1.4.1.1). Genes: ald (CFP75_03210, A0A229S6K6)
  L-alanine + NAD(+) + H2O = pyruvate + NH4(+) + NADH + H(+) [RHEA:18405]
